Pathway: Peroxisome - Panthera leo (lion)
KEGG pathway plez04146
Organism: Panthera leo (lion) (Eukaryotes > Animals > Mammals > Carnivora)
The steps and any description are KEGG's general ones. This genome's genes are matched to them by orthology.
Class: Cellular Processes > Transport and catabolism

## Interactions and regulation (reference wiring, genes placed by orthology)
  PEX1 is linked to PEX6 (relation type not given).
  PEX6 is linked to PEX26 (relation type not given).
  PEX7 is linked to PEX5L/PEX5 (relation type not given).
  PEX5L/PEX5 is linked to PEX14 (relation type not given).
  PEX13 is linked to PEX14 (relation type not given).

## Genes
  IDH2 (122221606): isocitrate dehydrogenase [K00031; EC 1.1.1.42]
  IDH1 (122226563): isocitrate dehydrogenase [K00031; EC 1.1.1.42]
  122216452: xanthine dehydrogenase/oxidase isoform X1 [K00106; EC 1.17.1.4, 1.17.3.2]
  ACOX1 (122207307): acyl-CoA oxidase [K00232; EC 1.3.3.6]
  ACOX3 (122218662): acyl-CoA oxidase [K00232; EC 1.3.3.6]
  DDO (122219130): D-aspartate oxidase [K00272; EC 1.4.3.1]
  DAO (122203958): D-amino-acid oxidase [K00273; EC 1.4.3.3]
  PIPOX (122206846): sarcosine oxidase / L-pipecolate oxidase [K00306; EC 1.5.3.1, 1.5.3.7]
  PAOX (122202288): N1-acetylpolyamine oxidase [K00308; EC 1.5.3.13]
  PHYH (122223871): phytanoyl-CoA hydroxylase [K00477; EC 1.14.11.18]
  CRAT (122204501): carnitine O-acetyltransferase [K00624; EC 2.3.1.7]
  GNPAT (122201719): glyceronephosphate O-acyltransferase [K00649; EC 2.3.1.42]
  122205433: bile acid-CoA:amino acid N-acyltransferase [K00659; EC 2.3.1.65, 3.1.2.27, 3.1.2.2]
  BAAT (122205434): bile acid-CoA:amino acid N-acyltransferase [K00659; EC 2.3.1.65, 3.1.2.27, 3.1.2.2]
  AGPS (122226295): alkyldihydroxyacetonephosphate synthase [K00803; EC 2.5.1.26]
  AGXT (122228491): alanine-glyoxylate transaminase / serine-glyoxylate transaminase / serine-pyruvate transaminase [K00830; EC 2.6.1.44, 2.6.1.45, 2.6.1.51]
  MVK (122203397): mevalonate kinase [K00869; EC 2.7.1.36]
  MLYCD (122208083): malonyl-CoA decarboxylase [K01578; EC 4.1.1.9]
  HMGCLL1 (122220040): hydroxymethylglutaryl-CoA lyase [K01640; EC 4.1.3.4]
  HMGCL (122226493): hydroxymethylglutaryl-CoA lyase [K01640; EC 4.1.3.4]
  AMACR (122227718): alpha-methylacyl-CoA racemase [K01796; EC 5.1.99.4]
  ACSL5 (122202262): long-chain-fatty-acid---CoA ligase [K01897; EC 6.2.1.3]
  ACSL1 (122217383): long-chain-fatty-acid---CoA ligase [K01897; EC 6.2.1.3]
  ACSL6 (122217512): long-chain-fatty-acid---CoA ligase [K01897; EC 6.2.1.3]
  ACSL3 (122226699): long-chain-fatty-acid---CoA ligase [K01897; EC 6.2.1.3]
  NUDT13 (122202163): NAD+ diphosphatase [K03426; EC 3.6.1.22]
  NUDT12 (122223726): NAD+ diphosphatase [K03426; EC 3.6.1.22]
  CAT (122199436): catalase [K03781; EC 1.11.1.6]
  SOD2 (122220557): superoxide dismutase, Fe-Mn family [K04564; EC 1.15.1.1]
  SOD1 (122198776): superoxide dismutase, Cu-Zn family [K04565; EC 1.15.1.1]
  122230344: superoxide dismutase, Cu-Zn family [K04565; EC 1.15.1.1]
  ABCD2 (122224433): ATP-binding cassette, subfamily D (ALD), member 2 [K05676; EC 7.6.2.4]
  ABCD3 (122228069): ATP-binding cassette, subfamily D (ALD), member 3 [K05677; EC 7.6.2.4]
  ABCD4 (122222932): ATP-binding cassette, subfamily D (ALD), member 4 [K05678; EC 7.6.2.8]
  CROT (122207106): carnitine O-octanoyltransferase [K05940; EC 2.3.1.137]
  PEX2 (122210887): peroxin-2 [K06664; EC 2.3.2.27, 2.3.2.36]
  ACAA1 (122229581): acetyl-CoA acyltransferase 1 [K07513; EC 2.3.1.16]
  EHHADH (122198473): enoyl-CoA hydratase / 3-hydroxyacyl-CoA dehydrogenase / 3,2-trans-enoyl-CoA isomerase [K07514; EC 4.2.1.17, 1.1.1.35, 5.3.3.8]
  PECR (122226604): peroxisomal trans-2-enoyl-CoA reductase [K07753; EC 1.3.1.38]
  EPHX2 (122217640): soluble epoxide hydrolase / lipid-phosphate phosphatase [K08726; EC 3.3.2.10, 3.1.3.76]
  SLC27A2 (122222053): solute carrier family 27 (fatty acid transporter), member 2 [K08746; EC 6.2.1.-, 6.2.1.3]
  SCP2 (122227107): sterol carrier protein 2 [K08764; EC 2.3.1.176]
  ACOX2 (122214504): 3alpha,7alpha,12alpha-trihydroxy-5beta-cholestanoyl-CoA 24-hydroxylase [K10214; EC 1.17.99.3]
  122222365: dehydrogenase/reductase SDR family member 4 [K11147; EC 1.1.-.-]
  PRDX5 (122199855): peroxiredoxin 5 [K11187; EC 1.11.1.24]
  HAO1 (122214957): (S)-2-hydroxy-acid oxidase [K11517; EC 1.1.3.15]
  HAO2 (122227443): (S)-2-hydroxy-acid oxidase [K11517; EC 1.1.3.15]
  ACOT8 (122215476): acyl-CoA thioesterase 8 [K11992; EC 3.1.2.27]
  HACL1 (122229710): 2-hydroxyacyl-CoA lyase [K12261; EC 4.1.2.63]
  HSD17B4 (122216617): (3R)-3-hydroxyacyl-CoA dehydrogenase / 3a,7a,12a-trihydroxy-5b-cholest-24-enoyl-CoA hydratase / enoyl-CoA hydratase 2 [K12405; EC 1.1.1.-, 4.2.1.107, 4.2.1.119]
  DECR2 (122209915): 2,4-dienoyl-CoA reductase [(3E)-enoyl-CoA-producing], peroxisomal [K13237; EC 1.3.1.124]
  NOS2 (122205981): nitric-oxide synthase, inducible [K13241; EC 1.14.13.39]
  PMVK (122212142): phosphomevalonate kinase [K13273; EC 2.7.4.2]
  PRDX1 (122226926): peroxiredoxin 1 [K13279; EC 1.11.1.24]
  GSTK1 (122212940): glutathione S-transferase kappa 1 [K13299; EC 2.5.1.18]
  PEX16 (122200620): peroxin-16 [K13335]
  PEX3 (122220448): peroxin-3 [K13336]
  PEX19 (122212010): peroxin-19 [K13337]
  PEX1 (122207612): peroxin-1 [K13338; EC 3.6.4.-]
  PEX6 (122219925): peroxin-6 [K13339; EC 3.6.4.-]
  PEX26 (122224054): peroxin-26 [K13340]
  PEX7 (122220416): peroxin-7 [K13341]
  PEX5L (122198508): peroxin-5 [K13342]
  PEX5 (122224194): peroxin-5 [K13342]
  PEX14 (122228844): peroxin-14 [K13343]
  PEX13 (122216087): peroxin-13 [K13344]
  PEX12 (122206831): peroxin-12 [K13345]
  PEX10 (122227120): peroxin-10 [K13346; EC 2.3.2.27]
  PXMP2 (122203885): peroxisomal membrane protein 2 [K13347]
  MPV17L2 (122214179): protein Mpv17 [K13348]
  MPV17 (122216501): protein Mpv17 [K13348]
  MPV17L (122210009): Mpv17-like protein [K13349]
  PXMP4 (122215650): peroxisomal membrane protein 4 [K13350]
  PEX11A (122221613): peroxin-11A [K13351]
  PEX11B (122228597): peroxin-11B [K13352]
  PEX11G (122213912): peroxin-11C [K13353]
  SLC25A17 (122225163): solute carrier family 25 (peroxisomal adenine nucleotide transporter), member 17 [K13354]
  NUDT19 (122208757): acyl-coenzyme A diphosphatase NUDT19, mitochondrial [K13355; EC 3.6.1.77]
  FAR1 (122201018): alcohol-forming fatty acyl-CoA reductase [K13356; EC 1.2.1.84]
  FAR2 (122224392): alcohol-forming fatty acyl-CoA reductase [K13356; EC 1.2.1.84]
  NUDT7 (122208171): peroxisomal coenzyme A diphosphatase NUDT7 [K17879; EC 3.6.1.77]
